Pathway: Vancomycin resistance - Tessaracoccus lacteus
KEGG pathway tls01502
Organism: Tessaracoccus lacteus (Prokaryotes > Bacteria > Actinomycetota > Tessaracoccus)
Projected from a reference pathway through KEGG orthologs, so not all of it need apply to this organism.
Only part of this genome's gene assignments is listed here.
Class: Human Diseases > Drug resistance: antimicrobial

Genes:
* mraY (QH948_04655): phospho-N-acetylmuramoyl-pentapeptide-transferase [K01000; EC 2.7.8.13]
* alr (QH948_13020): alanine racemase [K01775; EC 5.1.1.1]
* murF (QH948_04650): UDP-N-acetylmuramoyl-tripeptide--D-alanyl-D-alanine ligase [K01929; EC 6.3.2.10]
* murG (QH948_04670): UDP-N-acetylglucosamine--N-acetylmuramyl-(pentapeptide) pyrophosphoryl-undecaprenol N-acetylglucosamine transferase [K02563; EC 2.4.1.227]
